Organism: Rhodoplanes roseus. Proteins placed by automatic annotation (unreviewed entries).

Member: molybdopterin synthase (EC 2.8.1.12). Genes: CH341_25285 (A0A327KQT0)
  2 [molybdopterin-synthase sulfur-carrier protein]-C-terminal-Gly-aminoethanethioate + cyclic pyranopterin phosphate + H2O = molybdopterin + 2 [molybdopterin-synthase sulfur-carrier protein]-C-terminal Gly-Gly + 2 H(+) [RHEA:26333]
Member: molybdopterin molybdotransferase (EC 2.10.1.1). Genes: CH341_19645 (A0A327KW40), CH341_00390 (A0A327L9H9)
  adenylyl-molybdopterin + molybdate = Mo-molybdopterin + AMP + H(+) [RHEA:35047]
Member: GTP 3',8-cyclase (EC 4.1.99.22). Genes: moaA (CH341_27035, A0A327KU83)
  GTP + AH2 + S-adenosyl-L-methionine = (8S)-3',8-cyclo-7,8-dihydroguanosine 5'-triphosphate + 5'-deoxyadenosine + L-methionine + A + H(+) [RHEA:49576]
Member: cyclic pyranopterin monophosphate synthase (EC 4.6.1.17). Genes: moaC (CH341_19640, A0A327KWF4)
  (8S)-3',8-cyclo-7,8-dihydroguanosine 5'-triphosphate = cyclic pyranopterin phosphate + diphosphate [RHEA:49580]
Other members. Genes: moaB (CH341_28430, A0A327KJ22)

Pathway: molybdopterin biosynthesis (cofactor biosynthesis) in Rhodoplanes roseus.
